A KEGG organism pathway
Organism: Neisseria zalophi (Prokaryotes > Bacteria > Betaproteobacteria > Neisseria)
Derived from the reference map by orthology, which does not show that the pathway is active here.
Only part of this genome's gene assignments is listed here.

[Reactions]
* 3-Oxohexanoyl-CoA <=> Butanoyl-CoA + Acetyl-CoA. Acetyl-CoA + Butanoyl-CoA <=> CoA + 3-Oxohexanoyl-CoA (R01177, EC 2.3.1.9). Catalysed by acetyl-CoA C-acetyltransferase: D0T92_08735.
* Acetoacetyl-CoA <=> Acetyl-CoA. 2 Acetyl-CoA <=> CoA + Acetoacetyl-CoA (R00238, EC 2.3.1.9). Catalysed by acetyl-CoA C-acetyltransferase: D0T92_08735.
* Hexadecanoic acid <=> Palmitoyl-CoA. ATP + Hexadecanoic acid + CoA <=> AMP + Palmitoyl-CoA + Diphosphate (R01280, EC 6.2.1.3). Catalysed by long-chain-fatty-acid---CoA ligase: D0T92_05730.
* Primary alcohol <=> Aldehyde. Primary alcohol + NAD+ <=> Aldehyde + NADH + H+ (R00623, EC 1.1.1.1). Catalysed by alcohol dehydrogenase: D0T92_08655.
* Aldehyde <=> Fatty acid. Aldehyde + NAD+ + H2O <=> Fatty acid + NADH + H+ (R00631, EC 1.2.1.3). Catalysed by aldehyde dehydrogenase (NAD+): D0T92_10180.

Name of this pathway: Fatty acid degradation - Neisseria zalophi
KEGG pathway nzl00071
Class: Metabolism > Lipid metabolism

[Modules complete in this genome]
* beta-Oxidation, acyl-CoA synthesis (M00086)
